# Cell cycle organisation > mitosis and meiosis > chromosome segregation > kinetochore proteins > NDC80 outer kinetochore complex > component MUN/SPC24

Organism: Capsicum annuum
Source: MapMan bin assignment (PLAZA 5.0)

Genes assigned to this bin (1):
- CAN.G564.4

Identifier: 13.3.2.3.2.4
Parent bin: Cell cycle organisation > mitosis and meiosis > chromosome segregation > kinetochore proteins > NDC80 outer kinetochore complex
